A KEGG organism pathway
Organism: Thalassoglobus polymorphus (Prokaryotes > Bacteria > Planctomycetota > Thalassoglobus)
Projected from a reference pathway through KEGG orthologs, so not all of it need apply to this organism.

[Reactions]
L-Asparagine => L-Aspartate. L-Asparagine + H2O <=> L-Aspartate + Ammonia (R00485, EC 3.5.1.1). Catalysed by L-asparaginase / beta-aspartyl-peptidase: iaaA (Mal48_46320).
3-Cyano-L-alanine => gamma-Glutamyl-beta-cyanoalanine. 3-Cyano-L-alanine + L-Glutamate <=> gamma-Glutamyl-beta-cyanoalanine + H2O (R03970, EC 2.3.2.2). Catalysed by gamma-glutamyltranspeptidase / glutathione hydrolase: ggt (Mal48_26910).
3-Aminopropiononitrile => gamma-Glutamyl-beta-aminopropiononitrile. 3-Aminopropiononitrile + L-Glutamate <=> gamma-Glutamyl-beta-aminopropiononitrile + H2O (R03971, EC 2.3.2.2). Catalysed by gamma-glutamyltranspeptidase / glutathione hydrolase: ggt.
Glycine <=> L-Serine. 5,10-Methylenetetrahydrofolate + Glycine + H2O <=> Tetrahydrofolate + L-Serine (R00945, EC 2.1.2.1). Catalysed by glycine hydroxymethyltransferase: glyA (Mal48_44260).

The pathway described above: Cyanoamino acid metabolism - Thalassoglobus polymorphus
KEGG pathway tpol00460
Class: Metabolism > Metabolism of other amino acids
